Protein homeostasis > ubiquitin-proteasome system > ubiquitin-fold protein deconjugation > RUB deconjugation > deneddylase activities > hydrolase (UCH3)
Malus domestica, MapMan bin assignment (PLAZA 5.0)

Identifier: 19.2.3.3.2.2
Parent bin: Protein homeostasis > ubiquitin-proteasome system > ubiquitin-fold protein deconjugation > RUB deconjugation > deneddylase activities

Genes assigned to this bin (2):
- MD04G1057500
- MD06G1051100
